Protein homeostasis > proteolysis > serine-type peptidase activities > S10-class serine carboxypeptidase (SCPL)
Secale cereale, MapMan bin assignment (PLAZA 5.0)

Identifier: 19.4.2.2
Parent bin: Protein homeostasis > proteolysis > serine-type peptidase activities

Genes assigned to this bin (93):
GWHGASIY000012 GWHGASIY000150 GWHGASIY001047 GWHGASIY001968 GWHGASIY001972 GWHGASIY002497 GWHGASIY002499 GWHGASIY002705 GWHGASIY004310 GWHGASIY004732 GWHGASIY005164 GWHGASIY005386 GWHGASIY005387 GWHGASIY005388 GWHGASIY005839 GWHGASIY005846 GWHGASIY006868 GWHGASIY006873 GWHGASIY006874 GWHGASIY008482 GWHGASIY008483 GWHGASIY008677 GWHGASIY009072 GWHGASIY009716 GWHGASIY010360
GWHGASIY010361 GWHGASIY010362 GWHGASIY010364 GWHGASIY011391 GWHGASIY013609 GWHGASIY014133 GWHGASIY014308 GWHGASIY014607 GWHGASIY014611 GWHGASIY015362 GWHGASIY015363 GWHGASIY015966 GWHGASIY016267 GWHGASIY016541 GWHGASIY017368 GWHGASIY018082 GWHGASIY018519 GWHGASIY018522 GWHGASIY018528 GWHGASIY018532 GWHGASIY018798 GWHGASIY019042 GWHGASIY019370 GWHGASIY019482 GWHGASIY020207
GWHGASIY021347 GWHGASIY022249 GWHGASIY022637 GWHGASIY022997 GWHGASIY023584 GWHGASIY023587 GWHGASIY023638 GWHGASIY026535 GWHGASIY026536 GWHGASIY026537 GWHGASIY026538 GWHGASIY026542 GWHGASIY026545 GWHGASIY026548 GWHGASIY026814 GWHGASIY026815 GWHGASIY026819 GWHGASIY027113 GWHGASIY027307 GWHGASIY027314 GWHGASIY029965 GWHGASIY031702 GWHGASIY031806 GWHGASIY032254 GWHGASIY032258
GWHGASIY033794 GWHGASIY033796 GWHGASIY035780 GWHGASIY036053 GWHGASIY037678 GWHGASIY037929 GWHGASIY037935 GWHGASIY037967 GWHGASIY038544 GWHGASIY039183 GWHGASIY040496 GWHGASIY041351 GWHGASIY041484 GWHGASIY042341 GWHGASIY042542 GWHGASIY042915 GWHGASIY043064 GWHGASIY043806
